RNA biosynthesis > transcriptional regulation > WRKY transcription factor activity > WRKY-regulatory transcriptional co-factor (VQ)
Helianthus annuus, MapMan bin assignment (PLAZA 5.0)

Identifier: 15.5.22.2
Parent bin: RNA biosynthesis > transcriptional regulation > WRKY transcription factor activity

Genes assigned to this bin (9):
HanXRQChr12g0364171, HanXRQChr05g0152221, HanXRQChr12g0356571, HanXRQChr11g0328531, HanXRQChr04g0124361, HanXRQChr17g0560101, HanXRQChr15g0494611, HanXRQChr05g0162951, HanXRQChr13g0414131
